Tetrahydrofolate interconversion in Rodentibacter heidelbergensis

Class: One-carbon metabolism. Proteins placed by automatic annotation (unreviewed entries).

Member: glycine hydroxymethyltransferase (EC 2.1.2.1). Genes: glyA (BKK48_07025, A0A1V3I8Q5)
  (6R)-5,10-methylene-5,6,7,8-tetrahydrofolate + glycine + H2O = (6S)-5,6,7,8-tetrahydrofolate + L-serine [RHEA:15481]
Member: methylenetetrahydrofolate reductase (NADH) (EC 1.5.1.54); methylenetetrahydrofolate reductase [NAD(P)H] (EC 1.5.1.20). Genes: BKK48_05750 (A0A1V3I9Z7)
  (6S)-5-methyl-5,6,7,8-tetrahydrofolate + NAD(+) = (6R)-5,10-methylene-5,6,7,8-tetrahydrofolate + NADH + H(+) [RHEA:19821]
Member: methylenetetrahydrofolate dehydrogenase (NADP(+)) (EC 1.5.1.5); methenyltetrahydrofolate cyclohydrolase (EC 3.5.4.9). Genes: folD (BKK48_02495, A0A1V3IBB7)
  (6R)-5,10-methylene-5,6,7,8-tetrahydrofolate + NADP(+) = (6R)-5,10-methenyltetrahydrofolate + NADPH [RHEA:22812]
  (6R)-5,10-methenyltetrahydrofolate + H2O = (6R)-10-formyltetrahydrofolate + H(+) [RHEA:23700]
